NAD Metabolism in Thiolapillus brandeum Hiromi 1
Subsystem of EMBL GEMs Thiolapillus brandeum Hiromi 1, a genome-scale metabolic model of Thiolapillus brandeum Hiromi 1. It holds 4 reactions and 5 genes.
The model file names no subsystems; reactions are grouped by the subsystem or pathway that their identifiers have in BiGG, VMH, KEGG or MetaCyc, so a group may be only a fragment of its pathway.

reaction | equation | compartment | EC | gene rule | PMID
NADS2: Nicotinate-mononucleotide adenylyltransferase | ATP + Deamino-NAD+ + L-Glutamine + H2O → AMP + L-Glutamate + H+ + NAD+ + Diphosphate | cytosol | 6.3.5.1 | WP_041068715.1 or WP_041069053.1 | -
NMNHYD: Nicotinamide ribonucleotide phosphohydrolase | H2O + NMN → Phosphate + N Ribosylnicotinamide C11H15N2O5 | cytosol | 3.1.3.5 | WP_041066237.1 or WP_041068692.1 or WP_052470262.1 | -
NICRNS: Nicotinate D-ribonucleotide synthase (ATP) | ATP + Nicotinate D-ribonucleoside → ADP + H+ + Nicotinate D-ribonucleotide | cytosol | 2.7.1.173 | WP_041066237.1 or WP_041068692.1 or WP_052470262.1 | -
NT5C: 5'-nucleotidase | H2O + Nicotinate D-ribonucleotide → Phosphate + Nicotinate D-ribonucleoside | cytosol | 3.1.3.5 | - | -

Genes: WP_041068715.1, WP_041069053.1, WP_041066237.1, WP_041068692.1, WP_052470262.1